Organism: Homo sapiens

Components:
COXFA4 (Cytochrome c oxidase subunit FA4, UniProt O00483)
HTRA3 (Serine protease HTRA3, UniProt P83110)
CES3 (Carboxylesterase 3, UniProt Q6UWW8)
TMEM25 (Transmembrane protein 25, UniProt Q86YD3)
NKIRAS1 (NF-kappa-B inhibitor-interacting Ras-like protein 1, UniProt Q9NYS0)

hu.MAP: huMAP3_09939.1
Evidence: machine learning method evidence used in automatic assertion (ECO:0008004)

Complex: Predicted complex CES3-COXFA4-HTRA3-NKIRAS1 and others
Complex Portal accession: CPX-16884